Pathway: Vancomycin resistance - Burkholderia mallei NCTC 10247
KEGG pathway bmn01502
Organism: Burkholderia mallei NCTC 10247 (Prokaryotes > Bacteria > Betaproteobacteria > Burkholderia)
Genes are placed on KEGG's reference pathway by orthology. The organism may not use every step.
Class: Human Diseases > Drug resistance: antimicrobial

Vancomycin (VCM) is a glycopeptide antibiotic agent that inhibits the synthesis of peptidolgycan in the production of bacterial cell walls. It is active in most Gram-positive bacteria and acts by binding to the D-Ala-D-Ala C-terminus of pentapeptide, thus blocking the addition of subunits to the peptidoglycan backbone. The resistance to VCM was first described among enterococci in the late 1980s in Europe. Subsequently, vancomycin-resistant enteococci (VRE) have been observed in many countries. The genes encoding resistance are carried on plasmids that can tranfer themselves from cell to cell and on tranponsons that can jump from plamids to the chromosome. Up to now, at least six resistance operon types are characterized, namely VanA, VanB, VanC, VanD, VanE and VanG. The VanA and VanB operons are detected on plasmids or in the chromosome, whereas the rest are found in the chromosome. In addition, Streptomyces, which is non-pathogenic, non-glycopeptide-producing actinomycete, also shows high-level resistance to VCM. In Streptomyces, novel genes (vanK and vanJ) are characterized with no counterparts found in the resistance clusters of pathogenic bacteria. The expression of vancomycin resistance pathway is induced by the VanS-VanR two component system, and D-Ala-D-Lac or D-Ala-D-Ser dipsipeptides are formed in place of D-Ala-D-Ala dipeptide. Thus, VCM cannot bind to pentadepsipeptide[D-Lac] or pentadepsipeptide[D-Ser]. The D-Ala-D-Lac variation shows high levels of resistance to VCM, especially in VanA type, wheras the D-Ala-D-Ser variation shows low levels of resistance. The modified pepidoglycan can interact with cross-linking enzymes (PBPs), thus cell wall is successfully formed.

Genes
- dppX (BMA10247_A1051): D-Ala-D-Ala dipeptidase [K08641; EC 3.4.13.22]
- ddlB (BMA10247_3234): D-alanine--D-alanine ligase B [K01921; EC 6.3.2.4]
- alr (BMA10247_1350): alanine racemase [K01775; EC 5.1.1.1]
- murF (BMA10247_3228): UDP-N-acetylmuramoyl-tripeptide--D-alanyl-D-alanine ligase [K01929; EC 6.3.2.10]
- mraY (BMA10247_3229): phospho-N-acetylmuramoyl-pentapeptide-transferase [K01000; EC 2.7.8.13]
- murG (BMA10247_3232): UDP-N-acetylglucosamine--N-acetylmuramyl-(pentapeptide) pyrophosphoryl-undecaprenol N-acetylglucosamine transferase [K02563; EC 2.4.1.227]
